MapMan bin: Amino acid metabolism > degradation > methionine > methionine gamma-lyase
Species: Gossypium hirsutum
Database: MapMan bin assignment (PLAZA 5.0)
Identifier: 4.2.9.1
Parent bin: Amino acid metabolism > degradation > methionine

Genes assigned to this bin (6):
- Gohir.A09G188550
- Gohir.A12G240000
- Gohir.A09G188500
- Gohir.A09G188366
- Gohir.D12G241300
- Gohir.D09G183400
